AMP biosynthesis via de novo pathway in Mobilisporobacter senegalensis

Class: Purine metabolism. Proteins placed by automatic annotation (unreviewed entries).

Sub-pathway: AMP from IMP
Step 1 of 2: adenylosuccinate synthase (EC 6.3.4.4). Genes: purA (EDD66_10635, A0A3N1XKV1)
  IMP + L-aspartate + GTP = N(6)-(1,2-dicarboxyethyl)-AMP + GDP + phosphate + 2 H(+) [RHEA:15753]
Step 2 of 2: adenylosuccinate lyase (EC 4.3.2.2). Genes: EDD66_10658 (A0A3N1XKX7)
  (2S)-2-[5-amino-1-(5-phospho-beta-D-ribosyl)imidazole-4-carboxamido]succinate = 5-amino-1-(5-phospho-beta-D-ribosyl)imidazole-4-carboxamide + fumarate [RHEA:23920]
  N(6)-(1,2-dicarboxyethyl)-AMP = fumarate + AMP [RHEA:16853]
